Glycolysis / Gluconeogenesis in Thioflavicoccus mobilis 8321
Subsystem of EMBL GEMs Thioflavicoccus mobilis 8321, a genome-scale metabolic model of Thioflavicoccus mobilis 8321. It holds 20 reactions and 30 genes.
The model file names no subsystems; reactions are grouped by the subsystem or pathway that their identifiers have in BiGG, VMH, KEGG or MetaCyc, so a group may be only a fragment of its pathway.

- Ethanol + NADP+ ⇌ Acetaldehyde + H+ + NADPH in the cytosol. Alcohol dehydrogenase (ethanol, NADP) (EC 1.1.1.1, 1.1.1.184, 1.1.1.2), encoded by WP_015279486.1.
- D-Glycerate 2-phosphate ⇌ H2O + Phosphoenolpyruvate in the cytosol. Enolase (EC 4.2.1.11), encoded by WP_015280262.1.
- ADP + H+ + Phosphoenolpyruvate → ATP + Pyruvate in the cytosol. Pyruvate kinase (EC 2.7.1.40), encoded by WP_015281060.1 or WP_015281247.1 or WP_015281720.1.
- CoA + Pyruvate + 2 Oxidized ferredoxin → Acetyl-CoA + CO2 + H+ + 2 Reduced ferredoxin in the cytosol. Pyruvate-ferredoxin oxidoreductase (EC 1.2.7.1, 1.2.7.11), encoded by WP_015280342.1.
- ATP + H2O + Pyruvate → AMP + 2 H+ + Phosphoenolpyruvate + Phosphate in the cytosol. Phosphoenolpyruvate synthase (EC 2.7.9.2), encoded by WP_015281003.1.
- D-Fructose 1,6-bisphosphate ⇌ Dihydroxyacetone phosphate + Glyceraldehyde 3-phosphate in the cytosol. Fructose-bisphosphate aldolase (EC 4.1.2.13), encoded by WP_015279400.1 or WP_015281059.1 or WP_015281999.1.
- Dihydroxyacetone phosphate ⇌ Glyceraldehyde 3-phosphate in the cytosol. Triose-phosphate isomerase (EC 5.3.1.1), encoded by WP_015279576.1.
- Glyceraldehyde 3-phosphate + NAD+ + Phosphate ⇌ 3-Phospho-D-glyceroyl phosphate + H+ + NADH in the cytosol. Glyceraldehyde-3-phosphate dehydrogenase (EC 1.2.1.59), encoded by WP_015281062.1.
- 3-Phospho-D-glycerate + ATP ⇌ 3-Phospho-D-glyceroyl phosphate + ADP in the cytosol. Phosphoglycerate kinase (EC 2.7.2.3), encoded by WP_015281061.1.
- D-Fructose 1,6-bisphosphate + H2O → D-Fructose 6-phosphate + Phosphate in the cytosol. Fructose-bisphosphatase (EC 3.1.3.11), encoded by WP_015281482.1.
- D-Glucose 6-phosphate ⇌ D-Fructose 6-phosphate in the cytosol. Glucose-6-phosphate isomerase (EC 5.3.1.9), encoded by WP_015282306.1.
- ATP + D-Glucose → ADP + D-Glucose 6-phosphate + H+ in the cytosol. Hexokinase (D-glucose:ATP) (EC 2.7.1.2), encoded by WP_015279424.1.
- GTP + Oxaloacetate → CO2 + GDP + Phosphoenolpyruvate in the cytosol. PEPCK re (EC 4.1.1.32), encoded by WP_015281161.1.
- D-Glycerate 2-phosphate ⇌ 3-Phospho-D-glycerate in the cytosol. Phosphoglycerate mutase (EC 5.4.2.12), encoded by WP_015280327.1 or WP_015280762.1 or WP_015281968.1 or WP_015282171.1.
- Glycogen → Branching glycogen in the cytosol. 1,4-alpha-glucan branching enzyme (glycogen -> bglycogen) (EC 2.4.1.18), encoded by WP_015282119.1.
- Branching glycogen + Phosphate → D-Glucose 1-phosphate in the cytosol. Glycogen phosphorylase (EC 2.4.1.1), encoded by WP_015280822.1.
- ATP + D-Glucose 1-phosphate + H+ → ADPglucose + Diphosphate in the cytosol. Glucose-1-phosphate adenylyltransferase (EC 2.7.7.27), encoded by WP_015280631.1 or WP_015282118.1 or WP_015282170.1.
- ADPglucose → ADP + Glycogen + H+ in the cytosol. Glycogen synthase (ADPGlc) (EC 2.4.1.21), encoded by WP_015280352.1 or WP_015282304.1.
- Glycogen + Phosphate → D-Glucose 1-phosphate in the cytosol. Glycogen phosphorylase, encoded by WP_015279128.1 or WP_015280822.1 or WP_015282119.1.
- Branching glycogen → Glycogen in the cytosol. Glycogen debranching enzyme (bglycogen -> glycogen) (EC 2.4.1.18), encoded by WP_015280638.1.

Genes: WP_015279486.1, WP_015280262.1, WP_015279400.1, WP_015281059.1, WP_015281999.1, WP_015281482.1, WP_015281062.1, WP_015282119.1, WP_015279128.1, WP_015280822.1, WP_015280352.1, WP_015282304.1, WP_015280638.1, WP_015280631.1, WP_015282118.1, WP_015282170.1, WP_015279424.1, WP_015281161.1, WP_015282306.1, WP_015281061.1, WP_015280327.1, WP_015280762.1, WP_015281968.1, WP_015282171.1, WP_015280342.1, WP_015281003.1, WP_015281060.1, WP_015281247.1, WP_015281720.1, WP_015279576.1